Protoporphyrin-IX biosynthesis in Methanobacterium paludis

Class: Porphyrin-containing compound metabolism. Proteins placed by automatic annotation (unreviewed entries).

Sub-pathway: 5-aminolevulinate from L-glutamyl-tRNA(Glu)
Step 1 of 2: glutamyl-tRNA reductase (EC 1.2.1.70). Genes: hemA (MSWAN_0200, F6D1L8)
  (S)-4-amino-5-oxopentanoate + tRNA(Glu) + NADP(+) = L-glutamyl-tRNA(Glu) + NADPH + H(+) [RHEA:12344]
Step 2 of 2: glutamate-1-semialdehyde 2,1-aminomutase (EC 5.4.3.8). Genes: hemL (MSWAN_0480, F6D4N4)
  (S)-4-amino-5-oxopentanoate = 5-aminolevulinate [RHEA:14265]

Sub-pathway: coproporphyrinogen-III from 5-aminolevulinate
Step 1 of 4: porphobilinogen synthase (EC 4.2.1.24). Genes: MSWAN_1072 (F6D494)
  2 5-aminolevulinate = porphobilinogen + 2 H2O + H(+) [RHEA:24064]
Step 2 of 4: hydroxymethylbilane synthase (EC 2.5.1.61). Genes: hemC (MSWAN_0317, F6D2Z8)
  4 porphobilinogen + H2O = hydroxymethylbilane + 4 NH4(+) [RHEA:13185]
